Organism: Methylobacterium planeticum. Proteins placed by automatic annotation (unreviewed entries).

Member: dTDP-4-dehydrorhamnose 3,5-epimerase (EC 5.1.3.13). Genes: rfbC (F6X51_04185, A0A6N6MYP4)
  dTDP-4-dehydro-6-deoxy-alpha-D-glucose = dTDP-4-dehydro-beta-L-rhamnose [RHEA:16969]
Member: dTDP-4-dehydrorhamnose reductase (EC 1.1.1.133). Genes: rfbD (F6X51_04175, A0A6N6MUC5)
  dTDP-beta-L-rhamnose + NADP(+) = dTDP-4-dehydro-beta-L-rhamnose + NADPH + H(+) [RHEA:21796]

Pathway: dTDP-L-rhamnose biosynthesis (carbohydrate biosynthesis) in Methylobacterium planeticum.
